Pathway: Naphthalene degradation - Clavibacter zhangzhiyongii
KEGG pathway czh00626
Organism: Clavibacter zhangzhiyongii (Prokaryotes > Bacteria > Actinomycetota > Clavibacter)
Genes are placed on KEGG's reference pathway by orthology. The organism may not use every step.
Class: Metabolism > Xenobiotics biodegradation and metabolism

[Reactions]
- 1-Hydroxymethylnaphthalene => 1-Naphthaldehyde. 1-Hydroxymethylnaphthalene + NAD+ <=> 1-Naphthaldehyde + NADH + H+ (R06917, EC 1.1.1.1). Catalysed by alcohol dehydrogenase: H9X71_10715; alcohol dehydrogenase, propanol-preferring: H9X71_05950.
- (2-Naphthyl)methanol => 2-Naphthaldehyde. (2-Naphthyl)methanol + NAD+ <=> 2-Naphthaldehyde + NADH + H+ (R06927, EC 1.1.1.1). Catalysed by alcohol dehydrogenase: H9X71_10715; alcohol dehydrogenase, propanol-preferring: H9X71_05950.
